Organism: Spirodela polyrhiza
Source: MapMan bin assignment (MapMan store resource 545)

Subgroup 1 (3):
spipo22g0036500, spipo23g0022300, spipo2g0021900

UAP56-associated factor (2):
spipo0g0183500, spipo8g0051400

MapMan bin: RNA processing > RNA export > TREX/THO ribonucleoparticle (RNP) trafficking complex > mRNA export adaptor activities
Identifier: 16.3.2.2
Parent bin: RNA processing > RNA export > TREX/THO ribonucleoparticle (RNP) trafficking complex
Child terms with annotated genes: RNA processing > RNA export > TREX/THO ribonucleoparticle (RNP) trafficking complex > mRNA export adaptor activities > mRNA-binding adaptor (ALY/Tho4) (3); RNA processing > RNA export > TREX/THO ribonucleoparticle (RNP) trafficking complex > mRNA export adaptor activities > UAP56-associated factor (UIEF) (2)
